A KEGG organism pathway
Organism: Bernardetia aquimarina (Prokaryotes > Bacteria > Bacteroidota > Bernardetia)
Derived from the reference map by orthology, which does not show that the pathway is active here.
Only part of this genome's gene assignments is listed here.

Reactions
  L-Arginine => L-Ornithine. L-Arginine + H2O <=> L-Ornithine + Urea (R00551, EC 3.5.3.1). Catalysed by arginase: rocF (ACE193_25265).

This pathway is Arginine and proline metabolism - Bernardetia aquimarina.
KEGG pathway ber00330
Class: Metabolism > Amino acid metabolism
